Bacteroidales bacterium MB20-C3-3

Carbohydrate-active enzymes of this genome, by CAZy family (locus or protein name [GenBank protein]).
Taxonomy ID: 3108503
Lineage: cellular organisms; Bacteria; Pseudomonadati; FCB group; Bacteroidota/Chlorobiota group; Bacteroidota; Bacteroidia; Bacteroidales; unclassified Bacteroidales
Glycoside Hydrolases (GH) in 27 proteins; GlycosylTransferases (GT) in 30 proteins; Carbohydrate Esterases (CE) in 2 proteins; Carbohydrate-Binding Modules (CBM) in 4 proteins

GH5 (1): U5907_08230 [WRQ32561.1]
GH9+CEnc (1): U5907_10470 [WRQ32990.1]
GH13 (6): U5907_01180 [WRQ33270.1]; U5907_01195 [WRQ33273.1]; U5907_04240 [WRQ33858.1]; U5907_01185 [WRQ33271.1]; U5907_01190 [WRQ33272.1]; U5907_01530 [WRQ33340.1]
GH16 (1): U5907_05605 [WRQ32057.1]
GH18 (1): U5907_05700 [WRQ32076.1]
GH20 (4): U5907_03580 [WRQ33732.1]; U5907_06770 [WRQ32283.1]; U5907_08235 [WRQ32562.1]; U5907_09855 [WRQ32874.1]
GH23 (2): U5907_05870 [WRQ32110.1]; U5907_10750 [WRQ33044.1]
GH23+CBM50+CBM50 (1): U5907_04335 [WRQ33877.1]
GH57 (1): U5907_04225 [WRQ33855.1]
GH73+CBM50 (1): U5907_02815 [WRQ33587.1]
GH92 (2): U5907_09625 [WRQ32828.1]; U5907_04105 [WRQ33832.1]
GH97 (1): U5907_08095 [WRQ32534.1]
GH133 (1): U5907_04235 [WRQ33857.1]
GH171 (3): U5907_05020 [WRQ34007.1]; U5907_07845 [WRQ32486.1]; U5907_02210 [WRQ33470.1]
GT2 (10): U5907_05045 [WRQ34009.1]; U5907_01110 [WRQ33259.1]; U5907_00665 [WRQ33174.1]; U5907_07480 [WRQ32417.1]; U5907_05835 [WRQ32103.1]; U5907_04070 [WRQ33825.1]; U5907_07230 [WRQ32370.1]; U5907_07475 [WRQ32416.1]; U5907_10560 [WRQ33007.1]; U5907_02630 [WRQ33553.1]
GT3+GT35 (1): U5907_04220 (GlgP) [WRQ33854.1]
GT4 (8): U5907_03790 [WRQ33772.1]; U5907_04230 [WRQ33856.1]; U5907_06675 [WRQ32265.1]; U5907_03735 [WRQ33761.1]; U5907_03770 [WRQ33768.1]; U5907_07485 [WRQ32418.1]; U5907_09350 [WRQ32780.1]; U5907_07235 [WRQ32371.1]
GT5 (1): U5907_08470 (fragment) [WRQ32609.1]
GT19 (1): U5907_00745 (LpxB) [WRQ33189.1]
GT28 (1): U5907_04625 (MurG) [WRQ33933.1]
GT51 (3): U5907_09615 [WRQ32826.1]; U5907_10720 (MtgA) [WRQ33038.1]; U5907_05985 [WRQ32133.1]
GT119 (1): U5907_06035 (RodA) [WRQ32143.1]
GTnc (3): U5907_07500 [WRQ32421.1]; U5907_07520 [WRQ32425.1]; U5907_07495 [WRQ32420.1]
CE11 (1): U5907_10395 [WRQ32976.1]
CBM20+CBM20+GH77 (1): U5907_01145 [WRQ33263.1]
CBM50 (1): U5907_00530 [WRQ33150.1]